AMP biosynthesis via salvage pathway in Liquorilactobacillus ghanensis DSM 18630

Class: Purine metabolism. Proteins placed by automatic annotation (unreviewed entries).

Sub-pathway: AMP from ADP
Step 1 of 1: adenylate kinase (EC 2.7.4.3). Genes: adk (FC89_GL001928, A0A0R1VHI7)
  AMP + ATP = 2 ADP [RHEA:12973]

Sub-pathway: AMP from adenine
Step 1 of 1: adenine phosphoribosyltransferase (EC 2.4.2.7). Genes: apt (FC89_GL000053, A0A0R1VP65)
  AMP + diphosphate = 5-phospho-alpha-D-ribose 1-diphosphate + adenine [RHEA:16609]
